MapMan bin: Amino acid metabolism > biosynthesis > aspartate family > asparagine
Species: Populus trichocarpa
Database: MapMan bin assignment (PLAZA 5.0)
Identifier: 4.1.2.1
Parent bin: Amino acid metabolism > biosynthesis > aspartate family
Child terms with annotated genes: Amino acid metabolism > biosynthesis > aspartate family > asparagine > glutamine-dependent asparagine synthetase (3); Amino acid metabolism > biosynthesis > aspartate family > asparagine > L-asparaginase (3); Amino acid metabolism > biosynthesis > aspartate family > asparagine > asparagine aminotransaminase (2); Amino acid metabolism > biosynthesis > aspartate family > asparagine > omega-amidase (1)

Amino acid metabolism > biosynthesis > aspartate family > asparagine > glutamine-dependent asparagine synthetase (3):
LOC7496783, LOC7454859, LOC7471507

Amino acid metabolism > biosynthesis > aspartate family > asparagine > L-asparaginase (3):
- LOC7462862 (probable isoaspartyl peptidase/L-asparaginase 2)
- LOC7496928 (probable isoaspartyl peptidase/L-asparaginase 2)
- LOC18103728 (isoaspartyl peptidase/L-asparaginase 1)

Amino acid metabolism > biosynthesis > aspartate family > asparagine > asparagine aminotransaminase (2):
LOC7467988 LOC7467398

Amino acid metabolism > biosynthesis > aspartate family > asparagine > omega-amidase (1):
- LOC7462234 (omega-amidase, chloroplastic)
